2663847.3 (emmamglass/ProbioticsAndWomensHealth): Methane metabolism
Organism: Arsenicicoccus cauae
6 reactions and 7 genes.
The model file names no subsystems; reactions are grouped by the subsystem or pathway that their identifiers have in BiGG, VMH, KEGG or MetaCyc, so a group may be only a fragment of its pathway.
The model names genes by KEGG entries, such as ars:ADJ73_04230. These are probably homologs, not this organism's own genes.

- D-fructose-6-phosphate + ATP <=> D-fructose-1,6-bisphosphate + ADP + H+ in the cytosol. Phosphofructokinase (EC 2.7.1.11), encoded by ars:ADJ73_04230.
- (2S)-2-(phosphonatooxy)propanoate + GTP <=> lactyl-(2)-diphospho-(5')-guanosine + PPi in the cytosol. GTP:2-phospho-L-lactate guanylyltransferase (EC 2.7.7.68), encoded by ars:ADJ73_15150.
- 7,8-didemethyl-8-hydroxy-5-deazariboflavin + lactyl-(2)-diphospho-(5')-guanosine => 10-[(2S,3S,4R)-5-{[(1S)-1-carboxylatoethyl phosphonato]oxy}-2,3,4-trihydroxypentyl]-8-hydroxy- 2,4-dioxo-2H,3H,4H,10H-pyrimido[4,5-b]quinolin-3-ide + H+ + GMP in the cytosol. (2S)-Lactyl-2-Diphospho-5'-Guanosine:7,8-Didemethyl-8-Hydroxy-5-Deazariboflavin Lactylphosphotransferase (EC 2.7.8.28), encoded by ars:ADJ73_09015.
- S-(Hydroxymethyl)glutathione + NAD <=> S-Formylglutathione + NADH + H+ in the cytosol. RXN-2962 (EC 1.-.-.-, 1.1.1.284), encoded by nfa:NFA_12770.
- H4MPT + L-Serine <=> H2O + Glycine + 5,10-Methylenetetrahydromethanopterin in the cytosol. 5,10-methylenetetrahydromethanopterin:glycine hydroxymethyltransferase (EC 2.1.2.-, 2.1.2.1), encoded by ars:ADJ73_15805.
- Reduced coenzyme F420 + 5,10-Methylenetetrahydromethanopterin <=> Coenzyme F420 + 5-Methyl-H4MPT + H+ in the cytosol. 5,10-Methylenetetrahydromethanopterin:coenzyme-F420 oxidoreductase (EC 1.5.98.2, 1.5.99.11), encoded by mig:Metig_1293 or gbr:Gbro_3836.